Organism: Clostridium tepidiprofundi DSM 19306. Proteins placed by automatic annotation (unreviewed entries).

Sub-pathway: L-cysteine from L-serine
Step 1 of 2: serine O-acetyltransferase (EC 2.3.1.30). Genes: cysE (CLTEP_24440, A0A151AU93)
  L-serine + acetyl-CoA = O-acetyl-L-serine + CoA [RHEA:24560]
Step 2 of 2: cysteine synthase (EC 2.5.1.47). Genes: cysK (CLTEP_24430, A0A151ATM5)
  O-acetyl-L-serine + hydrogen sulfide = L-cysteine + acetate [RHEA:14829]

Pathway: L-cysteine biosynthesis (amino-acid biosynthesis) in Clostridium tepidiprofundi DSM 19306.
